A KEGG organism pathway
Organism: Rhodococcus qingshengii (Prokaryotes > Bacteria > Actinomycetota > Rhodococcus)
Genes are placed on KEGG's reference pathway by orthology. The organism may not use every step.

Reaction sequence 1:
1. D-Fructose 6-phosphate <=> D-Mannose 6-phosphate. D-Mannose 6-phosphate <=> D-Fructose 6-phosphate (R00772, EC 5.3.1.8). Catalysed by mannose-6-phosphate isomerase: manA (C1M55_10980).
2. D-Mannose 6-phosphate <=> D-Mannose 1-phosphate (R01818, EC 5.4.2.8). Catalysed by phosphomannomutase: C1M55_10455, C1M55_10970.
3. D-Mannose 1-phosphate => GDP-mannose. GTP + D-Mannose 1-phosphate <=> Diphosphate + GDP-mannose (R00885, EC 2.7.7.13). Catalysed by mannose-1-phosphate guanylyltransferase: C1M55_10930.

Reaction sequence 2:
1. GDP-mannose => GDP-4-dehydro-6-deoxy-D-mannose. GDP-mannose <=> GDP-4-dehydro-6-deoxy-D-mannose + H2O (R00888, EC 4.2.1.47). Catalysed by GDPmannose 4,6-dehydratase: gmd (C1M55_06645), gmd (C1M55_06705), gmd (C1M55_21615).
2. GDP-4-dehydro-6-deoxy-D-mannose => GDP-L-fucose. GDP-L-fucose + NADP+ <=> GDP-4-dehydro-6-deoxy-D-mannose + NADPH + H+ (R05692, EC 1.1.1.271). Catalysed by GDP-L-fucose synthase: C1M55_06650, C1M55_06710, C1M55_21620.

Further reactions:
  D-Fructose => D-Fructose 6-phosphate. ATP + D-Fructose <=> ADP + D-Fructose 6-phosphate (R00760, EC 2.7.1.4). Catalysed by fructokinase: C1M55_18150.
  D-Fructose 6-phosphate => D-Fructose 1,6-bisphosphate. ATP + D-Fructose 6-phosphate <=> ADP + D-Fructose 1,6-bisphosphate (R00756, EC 2.7.1.11). Catalysed by ATP-dependent phosphofructokinase / diphosphate-dependent phosphofructokinase: C1M55_12465.
  D-Fructose 1,6-bisphosphate => D-Fructose 6-phosphate. D-Fructose 1,6-bisphosphate + H2O <=> D-Fructose 6-phosphate + Orthophosphate (R00762, EC 3.1.3.11). Catalysed by fructose-1,6-bisphosphatase II: glpX (C1M55_20915).
  D-Fructose 6-phosphate <=> D-Fructose 1,6-bisphosphate. Diphosphate + D-Fructose 6-phosphate <=> Orthophosphate + D-Fructose 1,6-bisphosphate (R00764, EC 2.7.1.90). Catalysed by ATP-dependent phosphofructokinase / diphosphate-dependent phosphofructokinase: C1M55_12465.
  D-Fructose 1,6-bisphosphate <=> D-Glyceraldehyde 3-phosphate. D-Fructose 1,6-bisphosphate <=> Glycerone phosphate + D-Glyceraldehyde 3-phosphate (R01068, EC 4.1.2.13). Catalysed by fructose-bisphosphate aldolase, class II: C1M55_07165.
  D-Glyceraldehyde 3-phosphate <=> Glycerone phosphate (R01015, EC 5.3.1.1). Catalysed by triosephosphate isomerase (TIM): C1M55_15105.
  D-Fructose 1-phosphate <=> Glycerone phosphate + D-Glyceraldehyde (R02568, EC 4.1.2.13). Catalysed by fructose-bisphosphate aldolase, class II: C1M55_07165.
  D-Fructose 1-phosphate => D-Fructose 1,6-bisphosphate. ATP + D-Fructose 1-phosphate <=> ADP + D-Fructose 1,6-bisphosphate (R13203, EC 2.7.1.56). Catalysed by 1-phosphofructokinase: C1M55_13990.
  D-Fructose => D-Fructose 1-phosphate. Protein N(pi)-phospho-L-histidine + D-Fructose <=> Protein histidine + D-Fructose 1-phosphate (R03232, EC 2.7.1.202). Catalysed by fructose PTS system EIIBC or EIIC component: C1M55_13985.
  1,4-beta-D-Mannan => D-Mannose. 1,4-beta-D-Mannan + (n-1) H2O <=> n D-Mannose (R01332, EC 3.2.1.78). Catalysed by mannan endo-1,4-beta-mannosidase: C1M55_06580.
  2-Dehydro-3-deoxy-L-rhamnonate => 2,4-Diketo-3-deoxy-L-fuconate. 2-Dehydro-3-deoxy-L-rhamnonate + NAD+ <=> 2,4-Diketo-3-deoxy-L-fuconate + NADH + H+ (R11339, EC 1.1.1.401). Catalysed by 2-dehydro-3-deoxy-L-rhamnonate dehydrogenase (NAD+): C1M55_23600.
  D-Sorbitol <=> D-Fructose. D-Sorbitol + NAD+ <=> D-Fructose + NADH + H+ (R00875, EC 1.1.1.14). Catalysed by L-iditol 2-dehydrogenase: C1M55_18180.
  L-Fuculose 1-phosphate => (S)-Lactaldehyde + Glycerone phosphate. L-Fuculose 1-phosphate <=> Glycerone phosphate + (S)-Lactaldehyde (R02262, EC 4.1.2.17). Catalysed by L-fuculose-phosphate aldolase: C1M55_22410.
  D-Allose 6-phosphate <=> D-Allulose 6-phosphate (R09030, EC 5.3.1.6). Catalysed by ribose 5-phosphate isomerase B: C1M55_18835.
  Mannitol <=> D-Fructose. Mannitol + NAD+ <=> D-Fructose + NADH + H+ (R00868, EC 1.1.1.67). Catalysed by mannitol 2-dehydrogenase: C1M55_18185.

The pathway described above: Fructose and mannose metabolism - Rhodococcus qingshengii
KEGG pathway rqi00051
Class: Metabolism > Carbohydrate metabolism

Modules complete in this genome:
  GDP-L-Fuc biosynthesis, GDP-Man => GDP-L-Fuc (M01016)
  GDP-Man biosynthesis, Fru-6P => GDP-Man (M01000)
